Organism: Populus trichocarpa
Source: PlantGSEA

Genes (1):
- Potri.018G061700

Gene set: KEGG_PEPTIDYL-PROLYL_CIS-TRANS_ISOMERASE_SDCCAG10
peptidyl-prolyl cis-trans isomerase SDCCAG10
